IMP biosynthesis via salvage pathway in Desulforamulus profundi

Class: Purine metabolism. Proteins placed by automatic annotation (unreviewed entries).

Sub-pathway: IMP from hypoxanthine
Step 1 of 1: hypoxanthine phosphoribosyltransferase (EC 2.4.2.8). Genes: P378_06000 (A0A2C6MHY4)
  IMP + diphosphate = hypoxanthine + 5-phospho-alpha-D-ribose 1-diphosphate [RHEA:17973]
  GMP + diphosphate = guanine + 5-phospho-alpha-D-ribose 1-diphosphate [RHEA:25424]
